MapMan bin: Protein modification > glycosylation > O-linked glycosylation > hydroxyproline O-linked glycosylation
Species: Ceratophyllum demersum
Database: MapMan bin assignment (PLAZA 5.0)
Identifier: 18.1.2.1
Parent bin: Protein modification > glycosylation > O-linked glycosylation
Child terms with annotated genes: Protein modification > glycosylation > O-linked glycosylation > hydroxyproline O-linked glycosylation > hydroxyproline-O-arabinosyltransferase (HPAT) (2); Protein modification > glycosylation > O-linked glycosylation > hydroxyproline O-linked glycosylation > hydroxyproline-O-galactosyltransferase (HPGT) (1); Protein modification > glycosylation > O-linked glycosylation > hydroxyproline O-linked glycosylation > arabinosyltransferase (XEG113) (1); Protein modification > glycosylation > O-linked glycosylation > hydroxyproline O-linked glycosylation > arabinosyltransferase (RRA) (1); Protein modification > glycosylation > O-linked glycosylation > hydroxyproline O-linked glycosylation > hydroxyproline-O-galactosyltransferase (GALT) (4)

Protein modification > glycosylation > O-linked glycosylation > hydroxyproline O-linked glycosylation > hydroxyproline-O-arabinosyltransferase (HPAT) (2):
CDE12G0295 CDE12G0009

Protein modification > glycosylation > O-linked glycosylation > hydroxyproline O-linked glycosylation > hydroxyproline-O-galactosyltransferase (HPGT) (1):
CDE10G0740

Protein modification > glycosylation > O-linked glycosylation > hydroxyproline O-linked glycosylation > arabinosyltransferase (XEG113) (1):
CDE01G0249

Protein modification > glycosylation > O-linked glycosylation > hydroxyproline O-linked glycosylation > arabinosyltransferase (RRA) (1):
- CDE01G0064

Protein modification > glycosylation > O-linked glycosylation > hydroxyproline O-linked glycosylation > hydroxyproline-O-galactosyltransferase (GALT) (4):
- CDE05G1311
- CDE05G2527
- CDE06G2186
- CDE02G4173
